L-proline degradation into L-glutamate in Sulfitobacter brevis

Class: Amino-acid degradation. Proteins placed by automatic annotation (unreviewed entries).

Sub-pathway: L-glutamate from L-proline
Step 2 of 2: L-glutamate gamma-semialdehyde dehydrogenase (EC 1.2.1.88); proline dehydrogenase (EC 1.5.5.2). Genes: SAMN04488523_10755 (A0A1I2AEF3)
  L-glutamate 5-semialdehyde + NAD(+) + H2O = L-glutamate + NADH + 2 H(+) [RHEA:30235]
  L-proline + a quinone = (S)-1-pyrroline-5-carboxylate + a quinol + H(+) [RHEA:23784]
